# External stimuli response > light > UV-A/blue light > cryptochrome-mediated photoperception > regulatory protein (BIC) of cryptochrome signalling

Organism: Arabidopsis thaliana
Source: MapMan bin assignment (MapMan store resource 532)

Genes assigned to this bin (2):
- AT3G44450 (uncharacterized protein)
- AT3G52740 (uncharacterized protein)

Identifier: 26.1.2.1.4
Parent bin: External stimuli response > light > UV-A/blue light > cryptochrome-mediated photoperception
